MapMan bin: Protein homeostasis > ubiquitin-proteasome system > ubiquitin-fold protein conjugation > ubiquitin conjugation (ubiquitylation) > ubiquitin-ligase E3 activities > RING-domain E3 ligase activities
Species: Petunia axillaris
Database: MapMan bin assignment (PLAZA 5.0)
Identifier: 19.2.2.1.4.3
Parent bin: Protein homeostasis > ubiquitin-proteasome system > ubiquitin-fold protein conjugation > ubiquitin conjugation (ubiquitylation) > ubiquitin-ligase E3 activities
Child terms with annotated genes: Protein homeostasis > ubiquitin-proteasome system > ubiquitin-fold protein conjugation > ubiquitin conjugation (ubiquitylation) > ubiquitin-ligase E3 activities > RING-domain E3 ligase activities > RING-C2-class E3 ligase (3); Protein homeostasis > ubiquitin-proteasome system > ubiquitin-fold protein conjugation > ubiquitin conjugation (ubiquitylation) > ubiquitin-ligase E3 activities > RING-domain E3 ligase activities > E3 ubiquitin ligase (LOG2/LUL) (5); Protein homeostasis > ubiquitin-proteasome system > ubiquitin-fold protein conjugation > ubiquitin conjugation (ubiquitylation) > ubiquitin-ligase E3 activities > RING-domain E3 ligase activities > E3 ubiquitin ligase (BRG) (3); Protein homeostasis > ubiquitin-proteasome system > ubiquitin-fold protein conjugation > ubiquitin conjugation (ubiquitylation) > ubiquitin-ligase E3 activities > RING-domain E3 ligase activities > RING-HC-class E3 ligase (50); Protein homeostasis > ubiquitin-proteasome system > ubiquitin-fold protein conjugation > ubiquitin conjugation (ubiquitylation) > ubiquitin-ligase E3 activities > RING-domain E3 ligase activities > RING-H2-class ligase activities (102); Protein homeostasis > ubiquitin-proteasome system > ubiquitin-fold protein conjugation > ubiquitin conjugation (ubiquitylation) > ubiquitin-ligase E3 activities > RING-domain E3 ligase activities > RING-v-class E3 ligase (15); Protein homeostasis > ubiquitin-proteasome system > ubiquitin-fold protein conjugation > ubiquitin conjugation (ubiquitylation) > ubiquitin-ligase E3 activities > RING-domain E3 ligase activities > E3 ubiquitin ligase (SINA) (9); Protein homeostasis > ubiquitin-proteasome system > ubiquitin-fold protein conjugation > ubiquitin conjugation (ubiquitylation) > ubiquitin-ligase E3 activities > RING-domain E3 ligase activities > E3 ubiquitin ligase (DA2) (1); Protein homeostasis > ubiquitin-proteasome system > ubiquitin-fold protein conjugation > ubiquitin conjugation (ubiquitylation) > ubiquitin-ligase E3 activities > RING-domain E3 ligase activities > E3 ubiquitin ligase (PIR) (5); Protein homeostasis > ubiquitin-proteasome system > ubiquitin-fold protein conjugation > ubiquitin conjugation (ubiquitylation) > ubiquitin-ligase E3 activities > RING-domain E3 ligase activities > E3 ubiquitin ligase (FLY) (2); Protein homeostasis > ubiquitin-proteasome system > ubiquitin-fold protein conjugation > ubiquitin conjugation (ubiquitylation) > ubiquitin-ligase E3 activities > RING-domain E3 ligase activities > E3 ubiquitin ligase (SNIPER) (2)

Protein homeostasis > ubiquitin-proteasome system > ubiquitin-fold protein conjugation > ubiquitin conjugation (ubiquitylation) > ubiquitin-ligase E3 activities > RING-domain E3 ligase activities > RING-C2-class E3 ligase (3):
Peaxi162Scf00689g00417, Peaxi162Scf00017g02226, Peaxi162Scf00496g00014

Protein homeostasis > ubiquitin-proteasome system > ubiquitin-fold protein conjugation > ubiquitin conjugation (ubiquitylation) > ubiquitin-ligase E3 activities > RING-domain E3 ligase activities > E3 ubiquitin ligase (LOG2/LUL) (5):
Peaxi162Scf00196g01023, Peaxi162Scf00488g00924, Peaxi162Scf00182g00009, Peaxi162Scf00311g00116, Peaxi162Scf00037g00122

Protein homeostasis > ubiquitin-proteasome system > ubiquitin-fold protein conjugation > ubiquitin conjugation (ubiquitylation) > ubiquitin-ligase E3 activities > RING-domain E3 ligase activities > E3 ubiquitin ligase (BRG) (3):
Peaxi162Scf01125g00111, Peaxi162Scf01125g00023, Peaxi162Scf00149g01111

Protein homeostasis > ubiquitin-proteasome system > ubiquitin-fold protein conjugation > ubiquitin conjugation (ubiquitylation) > ubiquitin-ligase E3 activities > RING-domain E3 ligase activities > RING-HC-class E3 ligase (50):
Peaxi162Scf00000g04012, Peaxi162Scf00003g00459, Peaxi162Scf00008g00117, Peaxi162Scf00009g01815, Peaxi162Scf00018g00311, Peaxi162Scf00019g00142, Peaxi162Scf00027g00271, Peaxi162Scf00069g01319, Peaxi162Scf00089g00119, Peaxi162Scf00089g00717, Peaxi162Scf00097g00062, Peaxi162Scf00100g00714, Peaxi162Scf00100g00715, Peaxi162Scf00117g00114, Peaxi162Scf00128g00722, Peaxi162Scf00128g00726, Peaxi162Scf00132g00026, Peaxi162Scf00165g01517, Peaxi162Scf00166g00072, Peaxi162Scf00177g00417, Peaxi162Scf00184g00126, Peaxi162Scf00206g00078, Peaxi162Scf00206g00079, Peaxi162Scf00206g00106, Peaxi162Scf00314g00013,
Peaxi162Scf00346g00111, Peaxi162Scf00420g00133, Peaxi162Scf00423g00729, Peaxi162Scf00468g00023, Peaxi162Scf00480g00032, Peaxi162Scf00485g01323, Peaxi162Scf00525g00818, Peaxi162Scf00535g00003, Peaxi162Scf00679g00318, Peaxi162Scf00736g00046, Peaxi162Scf00783g00337, Peaxi162Scf00832g10019, Peaxi162Scf00856g00327, Peaxi162Scf00878g00012, Peaxi162Scf00915g00121, Peaxi162Scf00947g00211, Peaxi162Scf01074g00126, Peaxi162Scf01265g00121, Peaxi162Scf01265g00122, Peaxi162Scf01265g00123, Peaxi162Scf01337g00023, Peaxi162Scf01340g00024, Peaxi162Scf01343g10012, Peaxi162Scf01473g00127, Peaxi162Scf01636g00023

Protein homeostasis > ubiquitin-proteasome system > ubiquitin-fold protein conjugation > ubiquitin conjugation (ubiquitylation) > ubiquitin-ligase E3 activities > RING-domain E3 ligase activities > RING-H2-class ligase activities (102):
Peaxi162Scf01027g00023, Peaxi162Scf00064g00139, Peaxi162Scf00690g00031, Peaxi162Scf00139g00031, Peaxi162Scf00025g00166, Peaxi162Scf01294g00329, Peaxi162Scf00061g00093, Peaxi162Scf00134g00061, Peaxi162Scf00450g00025, Peaxi162Scf00071g00544, Peaxi162Scf00102g00169, Peaxi162Scf00185g00042, Peaxi162Scf00153g01319, Peaxi162Scf00017g00238, Peaxi162Scf00683g00346, Peaxi162Scf01097g00415, Peaxi162Scf00024g00251, Peaxi162Scf00368g00015, Peaxi162Scf00546g00421, Peaxi162Scf00135g00123, Peaxi162Scf00105g01433, Peaxi162Scf00539g00023, Peaxi162Scf00459g00839, Peaxi162Scf01127g00032, Peaxi162Scf00236g00042,
Peaxi162Scf00138g00610, Peaxi162Scf00177g01120, Peaxi162Scf00732g00009, Peaxi162Scf00421g00124, Peaxi162Scf00450g00026, Peaxi162Scf00288g00818, Peaxi162Scf00074g00527, Peaxi162Scf00337g00817, Peaxi162Scf00585g00061, Peaxi162Scf00207g00067, Peaxi162Scf00959g00414, Peaxi162Scf00021g00626, Peaxi162Scf00439g00037, Peaxi162Scf00718g00012, Peaxi162Scf00304g00053, Peaxi162Scf00681g00022, Peaxi162Scf00251g00053, Peaxi162Scf00440g00015, Peaxi162Scf00569g00032, Peaxi162Scf00431g00076, Peaxi162Scf00160g00117, Peaxi162Scf00818g00319, Peaxi162Scf00334g00028, Peaxi162Scf00045g00110, Peaxi162Scf00168g00920,
Peaxi162Scf00025g00171, Peaxi162Scf00074g00201, Peaxi162Scf00037g01221, Peaxi162Scf01569g00002, Peaxi162Scf00519g00034, Peaxi162Scf00071g00074, Peaxi162Scf00564g00518, Peaxi162Scf00328g00120, Peaxi162Scf00915g00247, Peaxi162Scf00285g00718, Peaxi162Scf00025g01815, Peaxi162Scf00160g01124, Peaxi162Scf00004g00118, Peaxi162Scf00503g00314, Peaxi162Scf00072g00054, Peaxi162Scf00237g00125, Peaxi162Scf00029g02618, Peaxi162Scf00937g00331, Peaxi162Scf00186g00122, Peaxi162Scf00050g00207, Peaxi162Scf01234g00005, Peaxi162Scf00891g00221, Peaxi162Scf00244g00067, Peaxi162Scf00739g00034, Peaxi162Scf00207g01514,
Peaxi162Scf00023g01330, Peaxi162Scf00450g00123, Peaxi162Scf00665g00111, Peaxi162Scf00129g00092, Peaxi162Scf00297g00082, Peaxi162Scf00037g00003, Peaxi162Scf00406g00008, Peaxi162Scf00450g00116, Peaxi162Scf00256g00712, Peaxi162Scf00054g02212, Peaxi162Scf00088g00063, Peaxi162Scf00232g00026, Peaxi162Scf01184g00001, Peaxi162Scf00078g01140, Peaxi162Scf00171g00243, Peaxi162Scf00000g02711, Peaxi162Scf00122g00032, Peaxi162Scf00065g00131, Peaxi162Scf00021g01017, Peaxi162Scf00592g00013, Peaxi162Scf00299g00919, Peaxi162Scf00786g00329, Peaxi162Scf00139g00051, Peaxi162Scf00457g00052, Peaxi162Scf00428g00418,
Peaxi162Scf00179g00543, Peaxi162Scf00236g00023

Protein homeostasis > ubiquitin-proteasome system > ubiquitin-fold protein conjugation > ubiquitin conjugation (ubiquitylation) > ubiquitin-ligase E3 activities > RING-domain E3 ligase activities > RING-v-class E3 ligase (15):
Peaxi162Scf01067g00023, Peaxi162Scf00274g00627, Peaxi162Scf00119g01526, Peaxi162Scf00911g00316, Peaxi162Scf00182g00112, Peaxi162Scf00803g00315, Peaxi162Scf00222g00823, Peaxi162Scf00691g00017, Peaxi162Scf01256g00225, Peaxi162Scf00351g00613, Peaxi162Scf00013g00341, Peaxi162Scf00270g00822, Peaxi162Scf00075g01419, Peaxi162Scf00058g02710, Peaxi162Scf00205g00619

Protein homeostasis > ubiquitin-proteasome system > ubiquitin-fold protein conjugation > ubiquitin conjugation (ubiquitylation) > ubiquitin-ligase E3 activities > RING-domain E3 ligase activities > E3 ubiquitin ligase (SINA) (9):
Peaxi162Scf00062g01914, Peaxi162Scf00104g01920, Peaxi162Scf00218g01216, Peaxi162Scf00249g01220, Peaxi162Scf00441g00057, Peaxi162Scf00618g00330, Peaxi162Scf00716g00110, Peaxi162Scf00740g00017, Peaxi162Scf00786g00013

Protein homeostasis > ubiquitin-proteasome system > ubiquitin-fold protein conjugation > ubiquitin conjugation (ubiquitylation) > ubiquitin-ligase E3 activities > RING-domain E3 ligase activities > E3 ubiquitin ligase (DA2) (1):
Peaxi162Scf00111g00826

Protein homeostasis > ubiquitin-proteasome system > ubiquitin-fold protein conjugation > ubiquitin conjugation (ubiquitylation) > ubiquitin-ligase E3 activities > RING-domain E3 ligase activities > E3 ubiquitin ligase (PIR) (5):
Peaxi162Scf00095g00415, Peaxi162Scf00102g00519, Peaxi162Scf00161g01639, Peaxi162Scf00695g00516, Peaxi162Scf00941g00006

Protein homeostasis > ubiquitin-proteasome system > ubiquitin-fold protein conjugation > ubiquitin conjugation (ubiquitylation) > ubiquitin-ligase E3 activities > RING-domain E3 ligase activities > E3 ubiquitin ligase (FLY) (2):
Peaxi162Scf00008g00611, Peaxi162Scf01415g00030

Protein homeostasis > ubiquitin-proteasome system > ubiquitin-fold protein conjugation > ubiquitin conjugation (ubiquitylation) > ubiquitin-ligase E3 activities > RING-domain E3 ligase activities > E3 ubiquitin ligase (SNIPER) (2):
Peaxi162Scf00222g00058, Peaxi162Scf00451g00713
